A KEGG organism pathway
Organism: Allosaccharopolyspora coralli (Prokaryotes > Bacteria > Actinomycetota > Allosaccharopolyspora)
Derived from the reference map by orthology, which does not show that the pathway is active here.

[Genes]
* GIY23_08505: beta-galactosidase [K01190; EC 3.2.1.23]
* GIY23_10685: alpha-mannosidase [K01191; EC 3.2.1.24]

The pathway described above: Other glycan degradation - Allosaccharopolyspora coralli
KEGG pathway sace00511
Class: Metabolism > Glycan biosynthesis and metabolism
